Clusters of the STRING functional association network
Organism: Mammaliicoccus sciuri

Mixed, incl. Quinone metabolic process, and NADH dehydrogenase activity: menC, ARB40697.1, ARB40698.1, menG, ARB40700.1, ARB40842.1, menB, B5728_11170, menA, ARB41211.1, ARB41212.1, ARB41213.1, ARB41215.1, ARB41216.1, ARB41217.1, ARB41218.1, ARB41219.1
Ubiquinone and other terpenoid-quinone biosynthesis, and Menaquinone metabolic process: menC, ARB40697.1, ARB40698.1, menG, ARB40700.1, ARB40842.1, menB, B5728_11170, menA, ARB41211.1
Ubiquinone and other terpenoid-quinone biosynthesis, and CoA hydrolase activity: menC, ARB40842.1, menB, B5728_11170, ARB41211.1
Menaquinone biosynthesis, and Polyprenyl synthetase: ARB40697.1, ARB40698.1, menG, ARB40700.1, menA
Protein transport: secE, yidC, yidC-2, secD, secG
Mixed, incl. NADH dehydrogenase activity, and Metalloexopeptidase activity: ARB41212.1, ARB41213.1, ARB41215.1, ARB41216.1, ARB41217.1, ARB41218.1
Mixed, incl. Iron-sulfur cluster assembly, and OsmC/Ohr family: ARB39702.1, ARB39703.1, ARB39704.1, ARB40425.1, ARB41186.1, ARB41187.1, ARB41188.1, cdr, B5728_11835, ARB41244.1, sufB, ARB41246.1, ARB41247.1, sufD, sufC, ARB41250.1, ARB41415.1
Mixed, incl. Sulfurtransferase TusA, and Fe-S cluster assembly domain superfamily: ARB39704.1, ARB40425.1, ARB41186.1, ARB41187.1, ARB41188.1, cdr
Iron-sulfur cluster assembly, and Aminotransferase class-V: sufB, ARB41246.1, ARB41247.1, sufD, sufC
Mixed, incl. NAD biosynthetic process, and Response to nitrosative stress: ARB39623.1, ARB39624.1, ARB39625.1, nadA, nadC, ARB39763.1, ARB39764.1, ARB39765.1, ARB39766.1, ARB39767.1, B5728_02555, ARB39815.1, scdA, B5728_03285, ARB41102.1, ARB41103.1, ARB41444.1
Response to nitrosative stress, and Iron-dependent Transcriptional regulator: B5728_02555, ARB39815.1, scdA, ARB41102.1, ARB41103.1, ARB41444.1
Quinolinate metabolic process, and Catabolite repression: nadA, nadC, ARB39763.1, ARB39764.1, ARB39765.1
Mixed, incl. Prosthetic group metabolic process, and Thiamine biosynthetic process: B5728_00420, ARB39499.1, ung, thiD, tenA, B5728_03295, thiG, thiS, B5728_03315, B5728_03505, B5728_04260, ARB40067.1, ARB40068.1, ARB40069.1, ARB40070.1, ARB40094.1, fdhD, ARB40097.1, modA, modB, ARB40100.1, narJ, B5728_04515, B5728_04525, ARB40104.1, ARB40105.1, ARB40106.1, moaC, ARB40108.1, mobB, ARB41539.1, moaD, mobA, moaA, ecfA, ecfA-2, ecfT, truA, thiD-2, thiM, thiE, B5728_09520, ARB41087.1, ARB41088.1, ARB41089.1, B5728_13365
Mixed, incl. Prosthetic group metabolic process, and Molybdate ion transport: B5728_03505, B5728_04260, ARB40067.1, ARB40068.1, ARB40069.1, ARB40070.1, fdhD, ARB40097.1, modA, modB, ARB40100.1, narJ, B5728_04515, B5728_04525, ARB40104.1, ARB40105.1, ARB40106.1, moaC, ARB40108.1, mobB, ARB41539.1, moaD, mobA, moaA, B5728_09520, B5728_13365
Prosthetic group metabolic process, and Molybdate ion transport: fdhD, ARB40097.1, modA, modB, ARB40100.1, narJ, B5728_04515, B5728_04525, ARB40104.1, ARB40105.1, ARB40106.1, moaC, ARB40108.1, mobB, ARB41539.1, moaD, mobA, moaA, B5728_09520, B5728_13365
Prosthetic group metabolic process, and Molybdate ion transport: fdhD, ARB40097.1, modA, modB, ARB40100.1, ARB40105.1, ARB40106.1, moaC, ARB40108.1, mobB, ARB41539.1, moaD, mobA, moaA, B5728_13365
Prosthetic group metabolic process: moaC, ARB40108.1, mobB, ARB41539.1, moaD, mobA, moaA
Mixed, incl. Molybdate ion transport, and Molybdenum ion binding: fdhD, ARB40097.1, modA, modB, ARB40100.1, B5728_13365
Nitrate assimilation, and Thiamine-binding protein: narJ, B5728_04515, B5728_04525, ARB40104.1, B5728_09520
Mixed, incl. Response to starvation, and Molybdopterin oxidoreductase: B5728_04260, ARB40067.1, ARB40068.1, ARB40069.1, ARB40070.1
Mixed, incl. Thiamine biosynthetic process, and Cobalt transport protein: thiD, tenA, B5728_03295, thiG, thiS, B5728_03315, ARB40094.1, ecfA, ecfA-2, ecfT, truA, thiD-2, thiM, thiE, ARB41087.1, ARB41088.1, ARB41089.1
Thiamine biosynthetic process: thiD, tenA, thiD-2, thiM, thiE
Cobalt transport protein, and Translocase: ARB40094.1, ecfA, ecfA-2, ecfT, truA
ATP synthesis: atpB, atpE, atpF, atpH, atpA, atpG, atpD, atpC
Mixed, incl. Phosphate ion transport, and Nucleotide catabolic process: add, ARB39900.1, B5728_03195, phnC, ARB39913.1, ARB39914.1, azoR, ARB41533.1, B5728_05050, deoC, deoA, deoB, ARB40192.1, ARB41562.1, ARB40600.1, ARB40601.1, ARB41563.1, ybeY, cdd, era, recO, ARB40623.1, pstC, pstB, psuG, ARB41152.1, B5728_11960, ARB41587.1
Mixed, incl. Pyrimidine nucleoside metabolic process, and Deoxyribonucleotide catabolic process: B5728_05050, deoC, deoA, deoB, ARB40192.1, ARB41562.1, ARB40600.1, ARB40601.1, ARB41563.1, ybeY, cdd, era, recO, psuG
Mixed, incl. Ribosome biogenesis, and Nucleoside catabolic process: ARB41562.1, ARB40600.1, ARB40601.1, ybeY, cdd, era, recO
Deoxyribonucleotide catabolic process, and Homeodomain-like domain: B5728_05050, deoC, deoA, deoB, ARB40192.1
Mixed, incl. Phosphate ion transport, and Organic phosphonate transport: add, ARB39900.1, B5728_03195, phnC, ARB39913.1, ARB39914.1, azoR, ARB41533.1, ARB40623.1, pstC, pstB, ARB41152.1, B5728_11960
Mixed, incl. Organic phosphonate transport, and 5-nucleotidase, C-terminal domain: add, B5728_03195, phnC, ARB39913.1, ARB39914.1, ARB41152.1, B5728_11960
Mostly uncharacterized, incl. Putative adhesin, and Protein of unknown function (DUF1700): ARB39465.1, ARB39466.1, ARB39604.1, ARB39605.1, ARB39606.1, ARB39607.1, ARB39711.1, ARB39712.1, ARB39714.1, B5728_02305, B5728_03250, ARB39917.1, ARB39918.1, ARB39919.1, B5728_03470, ARB39948.1, B5728_04380, B5728_05725, ARB40291.1, ARB40292.1, ARB40293.1, ARB40382.1, ARB40852.1, ARB40853.1, ARB40854.1, ARB40855.1, ARB40856.1, ARB40857.1, ARB40858.1, ARB41134.1, ARB41378.1, ARB41379.1, glpT, ARB41430.1, ARB41431.1, B5728_13295, B5728_13495
Mostly uncharacterized, incl. Putative adhesin, and Protein of unknown function (DUF1700): ARB39465.1, ARB39466.1, ARB39604.1, ARB39605.1, ARB39606.1, ARB39607.1, ARB39711.1, ARB39712.1, ARB39714.1, B5728_02305, B5728_03250, ARB39917.1, ARB39918.1, ARB39919.1, B5728_03470, ARB39948.1, B5728_04380, B5728_05725, ARB40291.1, ARB40292.1, ARB40293.1, ARB40382.1, ARB41134.1, ARB41378.1, ARB41379.1, glpT, ARB41430.1, ARB41431.1, B5728_13295, B5728_13495
Mostly uncharacterized, incl. Putative adhesin, and Protein of unknown function (DUF1700): ARB39465.1, ARB39466.1, ARB39604.1, ARB39605.1, ARB39606.1, ARB39607.1, ARB39711.1, ARB39712.1, ARB39714.1, B5728_02305, B5728_03250, ARB39917.1, ARB39918.1, ARB39919.1, B5728_04380, B5728_05725, ARB40291.1, ARB40292.1, ARB40293.1, ARB40382.1, ARB41134.1, ARB41378.1, ARB41379.1
Mixed, incl. Aminoglycan catabolic process, and Cell aggregation: ARB39465.1, ARB39466.1, ARB39714.1, B5728_02305, B5728_03250, ARB39917.1, ARB39918.1, ARB39919.1, B5728_04380, ARB41134.1
Aminoglycan catabolic process, and SdpI/YfhL protein family: ARB39466.1, ARB39714.1, B5728_02305, B5728_04380, ARB41134.1
Mixed, incl. Transcriptional regulator PadR-like family, and Putative adhesin: ARB39604.1, ARB39605.1, ARB39606.1, ARB39607.1, ARB41378.1, ARB41379.1
Mixed, incl. MMPL family, and Homeobox-like domain superfamily: B5728_03470, ARB39948.1, glpT, ARB41430.1, ARB41431.1, B5728_13295, B5728_13495
Mixed, incl. Sulfite exporter TauE/SafE, and Response to UV: ARB40852.1, ARB40853.1, ARB40854.1, ARB40855.1, ARB40856.1, ARB40857.1
Mostly uncharacterized, incl. Macromolecule catabolic process, and Membrane-bounded organelle: B5728_00730, ARB41520.1, ARB39837.1, ARB39843.1, ARB39863.1, ARB39864.1, queH, ARB39910.1, ARB40029.1, ARB40030.1, ARB40031.1, B5728_05090, ARB40196.1, ARB40197.1, ARB40198.1, ARB40199.1, rex, tatC, ARB40273.1, ARB40274.1, ARB40275.1, ARB40850.1, ARB40851.1, rnhB, ylqF, ARB40938.1, ARB40939.1, B5728_12580, ARB41506.1
Mostly uncharacterized, incl. ATP-grasp domain, and Epoxyqueuosine reductase activity: ARB39863.1, ARB39864.1, queH, ARB39910.1, ARB40029.1, ARB40030.1, ARB40031.1, B5728_05090, ARB40196.1, ARB40197.1, ARB40198.1, ARB40199.1, ARB40850.1, ARB40851.1, rnhB, ylqF, ARB40938.1, ARB40939.1
